One subsystem of 2769485.3 (emmamglass/ProbioticsAndWomensHealth), a genome-scale metabolic model of Parvimonas parva: 7 reactions and 9 genes.
The model file names no subsystems; reactions are grouped by the subsystem or pathway that their identifiers have in BiGG, VMH, KEGG or MetaCyc, so a group may be only a fragment of its pathway.
Gene identifiers with a prefix, such as dax:FDQ92_14660, appear to be sequence matches in KEGG and can belong to other species.

reaction | equation | compartment | EC | gene rule | PMID
Formate dehydrogenase (NADP+) | NADP + Formate -> NADPH + CO2 | cytosol | 1.17.1.10, 1.2.1.43 | dax:FDQ92_14660 or cad:Curi_c16640 | -
Fructose-Bisphosphate Aldolase, Putative | Glyceraldehyde3-phosphate + Glycerone-phosphate <-> D-fructose-1,6-bisphosphate | cytosol | 4.1.2.13 | pmic:NW74_07410 | -
Phosphofructokinase | ATP + D-fructose-6-phosphate <-> ADP + H+ + D-fructose-1,6-bisphosphate | cytosol | 2.7.1.11 | pmic:NW74_04260 | -
Fructose-1,6-Bisphosphatase, Putative / D-Fructose-1,6-Bisphosphate 1-Phosphohydrolase, Putative / Fbpase, Putative | H2O + D-fructose-1,6-bisphosphate <-> Phosphate + D-fructose-6-phosphate | cytosol | 3.1.3.11 | pmic:NW74_07305 | -
5,10-methylenetetrahydromethanopterin:glycine hydroxymethyltransferase | H4MPT + L-Serine <-> 5,10-Methylenetetrahydromethanopterin + H2O + Glycine | cytosol | 2.1.2.-, 2.1.2.1 | pmic:NW74_03360 or fnc:HMPREF0946_01282 | -
GTP:2-phospho-L-lactate guanylyltransferase | (2S)-2-(phosphonatooxy)propanoate + GTP <-> PPi + lactyl-(2)-diphospho-(5')-guanosine | cytosol | 2.7.7.68 | mfe:Mefer_1466 | -
(2S)-Lactyl-2-Diphospho-5'-Guanosine:7,8-Didemethyl-8-Hydroxy-5-Deazariboflavin Lactylphosphotransferase | 7,8-didemethyl-8-hydroxy-5-deazariboflavin + lactyl-(2)-diphospho-(5')-guanosine -> 10-[(2S,3S,4R)-5-{[(1S)-1-carboxylatoethyl phosphonato]oxy}-2,3,4-trihydroxypentyl]-8-hydroxy- 2,4-dioxo-2H,3H,4H,10H-pyrimido[4,5-b]quinolin-3-ide + H+ + GMP | cytosol | 2.7.8.28 | mvn:Mevan_1392 | -

Subsystem: Methane metabolism